MapMan bin: Protein biosynthesis > ribosome biogenesis > large ribosomal subunit (LSU) > LSU processome > 60S ribosomal subunit cytoplasmic maturation > maturation factor (GDP1)
Species: Musa acuminata
Database: MapMan bin assignment (PLAZA 5.0)
Identifier: 17.1.2.2.3.7
Parent bin: Protein biosynthesis > ribosome biogenesis > large ribosomal subunit (LSU) > LSU processome > 60S ribosomal subunit cytoplasmic maturation

Genes assigned to this bin (1):
- Ma04_g31500
